A KEGG organism pathway
Organism: Pimephales promelas (fathead minnow) (Eukaryotes > Animals > Fishes > Cypriniformes)
Projected from a reference pathway through KEGG orthologs, so not all of it need apply to this organism.

Reactions:
* FMN => FAD. ATP + FMN <=> Diphosphate + FAD (R00161, EC 2.7.7.2). Catalysed by FAD synthetase: flad1 (120484570).
* FMN => Riboflavin. FMN + H2O <=> Riboflavin + Orthophosphate (R00548, EC 3.1.3.2). Catalysed by tartrate-resistant acid phosphatase type 5: acp5a (120473796), acp5b (120488305); low molecular weight phosphotyrosine protein phosphatase: acp1 (120463553); lysosomal acid phosphatase: 120461554, acp2 (120490988).
* FAD => FMN. FAD + H2O <=> AMP + FMN (R00160, EC 3.6.1.9). Catalysed by ectonucleotide pyrophosphatase/phosphodiesterase family member 1/3: 120474014, enpp1 (120493788).

The pathway described above: Riboflavin metabolism - Pimephales promelas (fathead minnow)
KEGG pathway pprm00740
Class: Metabolism > Metabolism of cofactors and vitamins
